Alanine and Aspartate Metabolism in Paenibacillus polymyxa SC2
Subsystem of EMBL GEMs Paenibacillus polymyxa SC2, a genome-scale metabolic model of Paenibacillus polymyxa SC2. It holds 8 reactions and 12 genes.
The model file names no subsystems; reactions are grouped by the subsystem or pathway that their identifiers have in BiGG, VMH, KEGG or MetaCyc, so a group may be only a fragment of its pathway.

- L-Alanine ⇌ D-Alanine in the cytosol. Alanine racemase (EC 5.1.1.1), encoded by WP_013369924.1.
- 2-Oxoglutarate + L-Alanine ⇌ L-Glutamate + Pyruvate in the cytosol. L-alanine transaminase (EC 2.6.1.2), encoded by WP_013370106.1.
- 2-Oxoglutarate + L-Aspartate ⇌ L-Glutamate + Oxaloacetate in the cytosol. Aspartate transaminase (EC 2.6.1.1), encoded by WP_013369340.1 or WP_013372850.1.
- L-Asparagine + H2O → L-Aspartate + Ammonium in the periplasm. L-asparaginase (EC 3.5.1.38), encoded by WP_013369462.1.
- L-Asparagine + H2O → L-Aspartate + Ammonium in the cytosol. L-asparaginase (EC 3.5.1.38), encoded by WP_013373732.1.
- L-Aspartate + ATP + L-Glutamine + H2O → AMP + L-Asparagine + L-Glutamate + H+ + Diphosphate in the cytosol. Asparagine synthase (glutamine-hydrolysing) (EC 6.3.5.4), encoded by WP_013368864.1 or WP_013372745.1.
- L-Aspartate + H2O + O2 → Hydrogen peroxide + Ammonium + Oxaloacetate in the cytosol. L-aspartate oxidase (EC 1.4.3.2), encoded by WP_013368695.1 or WP_043885987.1.
- L-Aspartate → Fumarate + Ammonium in the cytosol. L-aspartase (EC 4.3.1.1), encoded by WP_013372264.1 or WP_080943519.1.

Genes: WP_013369924.1, WP_013370106.1, WP_013373732.1, WP_013369462.1, WP_013368864.1, WP_013372745.1, WP_013368695.1, WP_043885987.1, WP_013372264.1, WP_080943519.1, WP_013369340.1, WP_013372850.1